Organism: Smittium angustum. Proteins placed by automatic annotation (unreviewed entries).

Member: tRNA (guanine(46)-N(7))-methyltransferase (EC 2.1.1.33). Genes: TRM8 (BB558_001106, A0A2U1JCB9)
  guanosine(46) in tRNA + S-adenosyl-L-methionine = N(7)-methylguanosine(46) in tRNA + S-adenosyl-L-homocysteine [RHEA:42708]
Other members. Genes: BB558_002155 (A0A2U1J9I6)

Pathway: N(7)-methylguanine-tRNA biosynthesis (trna modification) in Smittium angustum.
